Terpenoid backbone biosynthesis - Thermodesulfovibrio yellowstonii
KEGG pathway tye00900
Organism: Thermodesulfovibrio yellowstonii (Prokaryotes > Bacteria > Nitrospirota > Thermodesulfovibrio)
Derived from the reference map by orthology, which does not show that the pathway is active here.
Class: Metabolism > Metabolism of terpenoids and polyketides

Terpenoids, also known as isoprenoids, are a large class of natural products consisting of isoprene (C5) units. There are two biosynthetic pathways, the mevalonate pathway and the non-mevalonate pathway or the MEP/DOXP pathway, for the terpenoid building blocks: isopentenyl diphosphate (IPP) and dimethylallyl diphosphate (DMAPP). The action of prenyltransferases then generates higher-order building blocks: geranyl diphosphate (GPP), farsenyl diphosphate (FPP), and geranylgeranyl diphosphate (GGPP), which are the precursors of monoterpenoids (C10), sesquiterpenoids (C15), and diterpenoids (C20), respectively. Condensation of these building blocks gives rise to the precursors of sterols (C30) and carotenoids (C40). The MEP/DOXP pathway is absent in higher animals and fungi, but in green plants the MEP/DOXP and mevalonate pathways co-exist in separate cellular compartments. The MEP/DOXP pathway, operating in the plastids, is responsible for the formation of essential oil monoterpenes and linalyl acetate, some sesquiterpenes, diterpenes, and carotenoids and phytol. The mevalonate pathway, operating in the cytosol, gives rise to triterpenes, sterols, and most sesquiterpenes.

[C5 isoprenoid biosynthesis, non-mevalonate pathway (module M00096, partly present)]
1. D-Glyceraldehyde 3-phosphate + Pyruvate <=> 1-Deoxy-D-xylulose 5-phosphate. Reaction R05636. No gene is listed for this step.
2. 1-Deoxy-D-xylulose 5-phosphate => 2-C-Methyl-D-erythritol 4-phosphate. 2-C-Methyl-D-erythritol 4-phosphate + NADP+ <=> 1-Deoxy-D-xylulose 5-phosphate + NADPH + H+ (R05688, EC 1.1.1.267). Catalysed by 1-deoxy-D-xylulose-5-phosphate reductoisomerase: dxr (THEYE_A0226).
3. 2-C-Methyl-D-erythritol 4-phosphate => 4-(Cytidine 5'-diphospho)-2-C-methyl-D-erythritol. 2-C-Methyl-D-erythritol 4-phosphate + CTP <=> 4-(Cytidine 5'-diphospho)-2-C-methyl-D-erythritol + Diphosphate (R05633, EC 2.7.7.60). Catalysed by 2-C-methyl-D-erythritol 4-phosphate cytidylyltransferase / 2-C-methyl-D-erythritol 2,4-cyclodiphosphate synthase: THEYE_A0074.
4. 4-(Cytidine 5'-diphospho)-2-C-methyl-D-erythritol => 2-Phospho-4-(cytidine 5'-diphospho)-2-C-methyl-D-erythritol. 4-(Cytidine 5'-diphospho)-2-C-methyl-D-erythritol + ATP <=> 2-Phospho-4-(cytidine 5'-diphospho)-2-C-methyl-D-erythritol + ADP (R05634, EC 2.7.1.148). Catalysed by 4-diphosphocytidyl-2-C-methyl-D-erythritol kinase: ispE (THEYE_A1457).
5. 2-Phospho-4-(cytidine 5'-diphospho)-2-C-methyl-D-erythritol => 2-C-Methyl-D-erythritol 2,4-cyclodiphosphate. 2-Phospho-4-(cytidine 5'-diphospho)-2-C-methyl-D-erythritol <=> 2-C-Methyl-D-erythritol 2,4-cyclodiphosphate + CMP (R05637, EC 4.6.1.12). Catalysed by 2-C-methyl-D-erythritol 4-phosphate cytidylyltransferase / 2-C-methyl-D-erythritol 2,4-cyclodiphosphate synthase: THEYE_A0074.
6. 2-C-Methyl-D-erythritol 2,4-cyclodiphosphate => 1-Hydroxy-2-methyl-2-butenyl 4-diphosphate. 2-C-Methyl-D-erythritol 2,4-cyclodiphosphate + 2 Reduced ferredoxin <=> 1-Hydroxy-2-methyl-2-butenyl 4-diphosphate + H2O + 2 Oxidized ferredoxin (R08689, EC 1.17.7.1). Catalysed by (E)-4-hydroxy-3-methylbut-2-enyl-diphosphate synthase: ispG (THEYE_A0366). Alternatively: 1-Hydroxy-2-methyl-2-butenyl 4-diphosphate + H2O + Oxidized flavodoxin <=> 2-C-Methyl-D-erythritol 2,4-cyclodiphosphate + Reduced flavodoxin (R10859, EC 1.17.7.3). Catalysed by (E)-4-hydroxy-3-methylbut-2-enyl-diphosphate synthase: ispG.
7. 1-Hydroxy-2-methyl-2-butenyl 4-diphosphate => Isopentenyl diphosphate. 1-Hydroxy-2-methyl-2-butenyl 4-diphosphate + 2 Reduced ferredoxin + 2 H+ <=> Isopentenyl diphosphate + 2 Oxidized ferredoxin + H2O (R05884, EC 1.17.7.4). Catalysed by 4-hydroxy-3-methylbut-2-en-1-yl diphosphate reductase: ispH (THEYE_A1769).
8. Isopentenyl diphosphate <=> Dimethylallyl diphosphate. Reaction R01123. No gene is listed for this step.

[C10-C20 isoprenoid biosynthesis, bacteria (module M00364, partly present)]
1. Dimethylallyl diphosphate + Isopentenyl diphosphate => Geranyl diphosphate. Dimethylallyl diphosphate + Isopentenyl diphosphate <=> Diphosphate + Geranyl diphosphate (R01658, EC 2.5.1.1). Catalysed by geranylgeranyl diphosphate synthase, type II: THEYE_A0203.
2. Geranyl diphosphate + Isopentenyl diphosphate => trans,trans-Farnesyl diphosphate. Geranyl diphosphate + Isopentenyl diphosphate <=> Diphosphate + trans,trans-Farnesyl diphosphate (R02003, EC 2.5.1.10). Catalysed by geranylgeranyl diphosphate synthase, type II: THEYE_A0203.
3. trans,trans-Farnesyl diphosphate + Isopentenyl diphosphate => Geranylgeranyl diphosphate. trans,trans-Farnesyl diphosphate + Isopentenyl diphosphate <=> Diphosphate + Geranylgeranyl diphosphate (R02061, EC 2.5.1.29). Catalysed by geranylgeranyl diphosphate synthase, type II: THEYE_A0203.

[Further reactions]
  trans-Anhydromevalonate 5-phosphate => Isopentenyl phosphate. trans-Anhydromevalonate 5-phosphate <=> Isopentenyl phosphate + CO2 (R12895, EC 4.1.1.126). Catalysed by flavin prenyltransferase: THEYE_A0981.
  1-Hydroxy-2-methyl-2-butenyl 4-diphosphate => Dimethylallyl diphosphate. Dimethylallyl diphosphate + 2 Oxidized ferredoxin + H2O <=> 1-Hydroxy-2-methyl-2-butenyl 4-diphosphate + 2 Reduced ferredoxin + 2 H+ (R08210, EC 1.17.7.4). Catalysed by 4-hydroxy-3-methylbut-2-en-1-yl diphosphate reductase: ispH.
  trans,trans-Farnesyl diphosphate => di-trans,poly-cis-Undecaprenyl diphosphate. trans,trans-Farnesyl diphosphate + 8 Isopentenyl diphosphate <=> di-trans,poly-cis-Undecaprenyl diphosphate + 8 Diphosphate (R06447, EC 2.5.1.31). Catalysed by undecaprenyl diphosphate synthase: uppS (THEYE_A0228).
  trans,trans-Farnesyl diphosphate => all-trans-Octaprenyl diphosphate. trans,trans-Farnesyl diphosphate + 5 Isopentenyl diphosphate <=> all-trans-Octaprenyl diphosphate + 5 Diphosphate (R09248, EC 2.5.1.90). Catalysed by octaprenyl-diphosphate synthase: THEYE_A1500.
  Geranylgeranyl diphosphate => Phytyl diphosphate. Geranylgeranyl diphosphate + 3 H+ + 3 NADPH <=> Phytyl diphosphate + 3 NADP+ (R02063, EC 1.3.1.83). Catalysed by geranylgeranyl diphosphate/geranylgeranyl-bacteriochlorophyllide a reductase: THEYE_A1608.

[Compounds on the reference map, across all species]
Pyruvate; Acetyl-CoA; D-Glyceraldehyde 3-phosphate; Isopentenyl diphosphate; Dimethylallyl diphosphate; Acetoacetyl-CoA; Geranyl diphosphate; Geranylgeranyl diphosphate; (S)-3-Hydroxy-3-methylglutaryl-CoA; (R)-Mevalonate; trans,trans-Farnesyl diphosphate; (R)-5-Phosphomevalonate; (2E,6E)-Farnesol; (R)-5-Diphosphomevalonate; all-trans-Hexaprenyl diphosphate; cis-1,4-Polyisoprene; 2-trans,6-trans-Farnesal; all-trans-Nonaprenyl diphosphate; all-trans-Octaprenyl diphosphate; all-trans-Heptaprenyl diphosphate; Protein C-terminal S-farnesyl-L-cysteine; di-trans,poly-cis-Undecaprenyl diphosphate; Protein C-terminal S-farnesyl-L-cysteine methyl ester; Phytyl diphosphate; ditrans,polycis-Polyprenyl diphosphate; Polyprenol; 2-C-Methyl-D-erythritol 4-phosphate; 4-(Cytidine 5'-diphospho)-2-C-methyl-D-erythritol; 2-Phospho-4-(cytidine 5'-diphospho)-2-C-methyl-D-erythritol; 1-Deoxy-D-xylulose 5-phosphate; 2-C-Methyl-D-erythritol 2,4-cyclodiphosphate; 1-Hydroxy-2-methyl-2-butenyl 4-diphosphate; Isoprene; 2-cis,6-trans-Farnesyl diphosphate; all-trans-Decaprenyl diphosphate; trans,octacis-Decaprenyl diphosphate; Farnesylcysteine; 2-cis,6-cis-Farnesyl diphosphate; tritrans,heptacis-Undecaprenyl diphosphate; trans,polycis-Polyprenyl diphosphate; S-Farnesyl protein; trans,trans-Farnesyl phosphate; Isopentenyl phosphate; (R)-Mevalonate 3-phosphate; (R)-Mevalonate 3,5-bisphosphate; trans-Anhydromevalonate 5-phosphate

[Related pathways]
  Glycolysis / Gluconeogenesis; Ubiquinone and other terpenoid-quinone biosynthesis; Cysteine and methionine metabolism
